1,6-anhydro-N-acetylmuramate degradation in Geopseudomonas guangdongensis

Class: Amino-sugar metabolism. Proteins placed by automatic annotation (unreviewed entries).

Member: anhydro-N-acetylmuramic acid kinase (EC 2.7.1.170). Genes: anmK (SAMN05216580_1280, A0A1H2FLH9)
  1,6-anhydro-N-acetyl-beta-muramate + ATP + H2O = N-acetyl-D-muramate 6-phosphate + ADP + H(+) [RHEA:24952]
